Bartonella krasnovii B9_5

Carbohydrate-active enzymes of this genome, by CAZy family (locus or protein name [GenBank protein]).
Taxonomy ID: 2267275
Lineage: cellular organisms; Bacteria; Pseudomonadati; Pseudomonadota; Alphaproteobacteria; Hyphomicrobiales; Bartonellaceae; Bartonella
Glycoside Hydrolases (GH) in 14 proteins; GlycosylTransferases (GT) in 8 proteins; Carbohydrate Esterases (CE) in 1 proteins; Carbohydrate-Binding Modules (CBM) in 2 proteins

GH19 (1): MNL07_04225 [UNF44684.1]
GH23 (3): MNL07_02190 [UNF44328.1]; MNL07_03510 [UNF44557.1]; MNL07_05225 [UNF43318.1]
GH24 (4): MNL07_06845 [UNF43595.1]; MNL07_03540 [UNF44562.1]; MNL07_00860 [UNF44092.1]; MNL07_00780 [UNF44078.1]
GH103 (1): MNL07_00285 [UNF43982.1]
GHnc (3): MNL07_07545 [UNF43718.1]; MNL07_08535 [UNF43899.1]; MNL07_03795 [UNF44609.1]
GT4 (1): MNL07_02070 [UNF44305.1]
GT19 (1): MNL07_02860 (LpxB) [UNF44446.1]
GT28 (1): MNL07_05175 [UNF43309.1]
GT30 (1): MNL07_00740 (WaaA) [UNF44070.1]
GT51 (2): MNL07_01860 [UNF44263.1]; MNL07_03940 [UNF44635.1]
GT84+GH189+GH94 (1): MNL07_08565 [UNF43904.1]
GT119 (1): MNL07_05180 [UNF43310.1]
CE11 (1): MNL07_05140 (LpxC) [UNF43302.1]
CBM50 (2): MNL07_02500 [UNF44385.1]; MNL07_08465 (LysM) [UNF43886.1]